# Protein homeostasis > ubiquitin-proteasome system > 26S proteasome > 19S regulatory particle > non-ATPase components > regulatory component RPN11

Organism: Phyllostachys edulis
Source: MapMan bin assignment (PLAZA 5.0)

Genes assigned to this bin (15):
- PH02Gene34109
- PH02Gene20799
- PH02Gene45146
- PH02Gene10114
- PH02Gene51220
- PH02Gene35273
- PH02Gene14785
- PH02Gene49187
- PH02Gene35274
- PH02Gene29761
- PH02Gene36539
- PH02Gene18464
- PH02Gene45603
- PH02Gene16494
- PH02Gene38177

Identifier: 19.2.5.2.2.10
Parent bin: Protein homeostasis > ubiquitin-proteasome system > 26S proteasome > 19S regulatory particle > non-ATPase components
